EMBL GEMs Psychrobacter arcticus 273 4: Fatty Acid Metabolism
Organism: Psychrobacter arcticus 273 4
5 reactions and 1 gene.
The model file names no subsystems; reactions are grouped by the subsystem or pathway that their identifiers have in BiGG, VMH, KEGG or MetaCyc, so a group may be only a fragment of its pathway.

1. Palmitoyl CoA desaturase  n C160CoA   n C161CoA, EC 1.14.19.1
   H+ + NADPH + O2 + Palmitoyl-CoA (n-C16:0CoA) => 2 H2O + Hexadecenoyl-CoA (n-C16:1CoA) + NADP+  (cytosol)
   Genes: WP_011280634.1

2. Stearoyl CoA desaturase  n C180CoA   n C181CoA, EC 1.14.19.1
   H+ + NADPH + O2 + Stearoyl-CoA (n-C18:0CoA) => 2 H2O + NADP+ + Octadecenoyl-CoA (n-C18:1CoA)  (cytosol)
   Genes: WP_011280634.1

3. Fatty acid oxidation (octadecanoate)
   ATP + 9 CoA + 8 FAD + 8 H2O + 8 NAD+ + Octadecanoate (n-C18:0) => 9 Acetyl-CoA + AMP + 8 FADH2 + 8 H+ + 8 NADH + Diphosphate  (cytosol)

4. PLCD
   H2O + Phosphatidyl 1D myo inositol => 1,2-Diacyl-sn-glycerol (dihexadecanoyl, n-C16:0) + H+ + 1D-myo-Inositol 1-phosphate  (cytosol)

5. PLIPA1E160, EC 3.1.1.32
   H2O + Phosphatidylethanolamine (dihexadecanoyl, n-C16:0) => 2-Acyl-sn-glycero-3-phosphoethanolamine (n-C16:0) + H+ + Hexadecanoate (n-C16:0)  (cytosol)